# Cysteine and methionine metabolism - Centruroides vittatus (striped bark scorpion)
KEGG pathway cvs00270
Organism: Centruroides vittatus (striped bark scorpion) (Eukaryotes > Animals > other Arthropods > Chelicerates)
Genes are placed on KEGG's reference pathway by orthology. The organism may not use every step.
Only part of this genome's gene assignments is listed here.
Class: Metabolism > Amino acid metabolism

[Cysteine biosynthesis, homocysteine + serine => cysteine (module M00338, complete in this genome)]
1) L-Serine + L-Homocysteine => L-Cystathionine. L-Serine + L-Homocysteine <=> L-Cystathionine + H2O (R01290, EC 4.2.1.22). Catalysed by cystathionine beta-synthase: 136972263, 136973547.
2) L-Cystathionine <=> L-Cysteine. L-Cystathionine + H2O <=> L-Cysteine + Ammonia + 2-Oxobutanoate (R01001, EC 4.4.1.1). Catalysed by cystathionine gamma-lyase: Cth (136975652), 136975653.

[Methionine degradation (module M00035, partly present)]
1) L-Methionine => S-Adenosyl-L-methionine. Reaction R00177.
2) S-Adenosyl-L-methionine => S-Adenosyl-L-homocysteine. S-Adenosyl-L-methionine + DNA cytosine <=> S-Adenosyl-L-homocysteine + 5-Methylcytosine in DNA (R04858, EC 2.1.1.37). Catalysed by DNA (cytosine-5)-methyltransferase 1: 136986597.
3) S-Adenosyl-L-homocysteine => L-Homocysteine. S-Adenosyl-L-homocysteine + H2O <=> Adenosine + L-Homocysteine (R00192, EC 3.13.2.1). Catalysed by adenosylhomocysteinase: AhcyL1 (136974910), Ahcy (136990025).
4) L-Serine + L-Homocysteine => L-Cystathionine. Reaction R01290 (136972263, 136973547), as in step 1 of module M00338.

[Further reactions]
- S-Adenosylmethioninamine => 5'-Methylthioadenosine. S-Adenosylmethioninamine + Putrescine <=> 5'-Methylthioadenosine + Spermidine (R01920, EC 2.5.1.16). Catalysed by spermidine synthase: SpdS (136982137).
- 5'-Methylthioadenosine => S-Methyl-5-thio-D-ribose 1-phosphate. 5'-Methylthioadenosine + Orthophosphate <=> Adenine + S-Methyl-5-thio-D-ribose 1-phosphate (R01402, EC 2.4.2.28). Catalysed by 5'-methylthioadenosine phosphorylase: Mtap (136984706).
- S-Methyl-5-thio-D-ribose 1-phosphate <=> S-Methyl-5-thio-D-ribulose 1-phosphate (R04420, EC 5.3.1.23). Catalysed by methylthioribose-1-phosphate isomerase: 136985201.
- 2,3-Diketo-5-methylthiopentyl-1-phosphate => 1,2-Dihydroxy-5-(methylthio)pent-1-en-3-one. 2,3-Diketo-5-methylthiopentyl-1-phosphate + H2O <=> 1,2-Dihydroxy-5-(methylthio)pent-1-en-3-one + Orthophosphate (R07395, EC 3.1.3.77). Catalysed by enolase-phosphatase E1: Enoph (136982389).
- 1,2-Dihydroxy-5-(methylthio)pent-1-en-3-one => 4-Methylthio-2-oxobutanoic acid. 1,2-Dihydroxy-5-(methylthio)pent-1-en-3-one + Oxygen <=> 4-Methylthio-2-oxobutanoic acid + Formate (R07364, EC 1.13.11.54). Catalysed by 1,2-dihydroxy-3-keto-5-methylthiopentene dioxygenase: Adi1 (136984966).
- L-Cystathionine => L-Homocysteine. L-Cystathionine + H2O <=> L-Homocysteine + Ammonia + Pyruvate (R01286, EC 4.4.1.13). Catalysed by kynurenine---oxoglutarate transaminase / cysteine-S-conjugate beta-lyase / glutamine---phenylpyruvate transaminase: Kyat (136980200).
- L-Homocysteine => L-Methionine. 5-Methyltetrahydrofolate + L-Homocysteine <=> Tetrahydrofolate + L-Methionine (R00946, EC 2.1.1.13). Catalysed by 5-methyltetrahydrofolate--homocysteine methyltransferase: 136979298.
- S-Adenosyl-L-methionine => S-Adenosyl-L-homocysteine. S-Adenosyl-L-methionine + Glycine <=> S-Adenosyl-L-homocysteine + Sarcosine (R00367, EC 2.1.1.20). Catalysed by glycine N-methyltransferase: Gnmt (136979317).
- S-Adenosylmethioninamine => 5'-Methylthioadenosine. S-Adenosylmethioninamine + Spermidine <=> 5'-Methylthioadenosine + Spermine (R02869, EC 2.5.1.22). Catalysed by spermine synthase: Sms (136987298).
- 1,2-Dihydroxy-5-(methylthio)pent-1-en-3-one => 3-(Methylthio)propanoate. 1,2-Dihydroxy-5-(methylthio)pent-1-en-3-one + Oxygen <=> 3-(Methylthio)propanoate + Formate + CO (R07363, EC 1.13.11.53). Catalysed by 1,2-dihydroxy-3-keto-5-methylthiopentene dioxygenase: Adi1.
- L-Homocysteine => L-Methionine. Betaine + L-Homocysteine <=> N,N-Dimethylglycine + L-Methionine (R02821, EC 2.1.1.5). Catalysed by betaine-homocysteine S-methyltransferase: 136990240.
- L-Homocysteine => L-Methionine. S-Methyl-L-methionine + L-Homocysteine <=> 2 L-Methionine (R11063, EC 2.1.1.10). Catalysed by homocysteine S-methyltransferase: 136976533.
- 2-Oxobutanoate <=> (S)-2-Aminobutanoate. (S)-2-Aminobutanoate + 2-Oxoglutarate <=> 2-Oxobutanoate + L-Glutamate (R10991, EC 2.6.1.42). Catalysed by branched-chain amino acid aminotransferase: Bcat (136978031).
- (S)-2-Aminobutanoate => gamma-L-Glutamyl-L-2-aminobutyrate. ATP + L-Glutamate + (S)-2-Aminobutanoate <=> ADP + Orthophosphate + gamma-L-Glutamyl-L-2-aminobutyrate (R10993, EC 6.3.2.2). Catalysed by glutamate---cysteine ligase catalytic subunit: Gclc (136988549).
- gamma-L-Glutamyl-L-2-aminobutyrate => Ophthalmate. ATP + gamma-L-Glutamyl-L-2-aminobutyrate + Glycine <=> ADP + Orthophosphate + Ophthalmate (R10994, EC 6.3.2.3). Catalysed by glutathione synthase: 136978763.
- 2-Oxobutanoate <=> (S)-2-Aminobutanoate. L-Alanine + 2-Oxobutanoate <=> Pyruvate + (S)-2-Aminobutanoate (R10992, EC 2.6.1.44). Catalysed by alanine-glyoxylate transaminase / (R)-3-amino-2-methylpropionate-pyruvate transaminase: 136986375.
- L-Cysteine <=> Pyruvate. L-Cysteine + H2O <=> Hydrogen sulfide + Pyruvate + Ammonia (R00782, EC 4.4.1.1, 4.4.1.13). Catalysed by kynurenine---oxoglutarate transaminase / cysteine-S-conjugate beta-lyase / glutamine---phenylpyruvate transaminase: Kyat; cystathionine gamma-lyase: Cth, 136975653.
- L-Cysteine => 3-Sulfino-L-alanine. L-Cysteine + Oxygen <=> 3-Sulfino-L-alanine (R00893, EC 1.13.11.20). Catalysed by cysteine dioxygenase: 136988913.
- 3-Sulfino-L-alanine => 3-Sulfinylpyruvate. 3-Sulfino-L-alanine + 2-Oxoglutarate <=> 3-Sulfinylpyruvate + L-Glutamate (R02619, EC 2.6.1.1). Catalysed by aspartate aminotransferase, cytoplasmic: 136981767, Got1 (136981773); aspartate aminotransferase, mitochondrial: Got2 (136983950).
- L-Cysteine <=> Mercaptopyruvate. L-Cysteine + 2-Oxoglutarate <=> Mercaptopyruvate + L-Glutamate (R00895, EC 2.6.1.3). Catalysed by cysteine transaminase: Cisd2 (136969967).
- L-Cysteine <=> Mercaptopyruvate. L-Cysteine + 2-Oxoglutarate <=> Mercaptopyruvate + Glutamate (R00896, EC 2.6.1.1). Catalysed by aspartate aminotransferase, cytoplasmic: 136981767, Got1; aspartate aminotransferase, mitochondrial: Got2.
- L-Cysteate <=> 3-Sulfopyruvate. L-Cysteate + 2-Oxoglutarate <=> 3-Sulfopyruvate + L-Glutamate (R02433, EC 2.6.1.1). Catalysed by aspartate aminotransferase, cytoplasmic: 136981767, Got1; aspartate aminotransferase, mitochondrial: Got2.
- L-Cystine => Thiocysteine. L-Cystine + H2O <=> Pyruvate + Ammonia + Thiocysteine (R02408, EC 4.4.1.1, 4.4.1.13). Catalysed by kynurenine---oxoglutarate transaminase / cysteine-S-conjugate beta-lyase / glutamine---phenylpyruvate transaminase: Kyat; cystathionine gamma-lyase: Cth, 136975653.
- L-Serine => Dehydroalanine. L-Serine <=> Dehydroalanine + H2O (R00590, EC 4.3.1.17). Catalysed by L-serine/L-threonine ammonia-lyase: 136970545.
- O-Phospho-L-serine <=> 3-Phosphonooxypyruvate. O-Phospho-L-serine + 2-Oxoglutarate <=> 3-Phosphonooxypyruvate + L-Glutamate (R04173, EC 2.6.1.52). Catalysed by phosphoserine aminotransferase: 136986838.
- 3-Phosphonooxypyruvate <=> 3-Phospho-D-glycerate. 3-Phospho-D-glycerate + NAD+ <=> 3-Phosphonooxypyruvate + NADH + H+ (R01513, EC 1.1.1.95). Catalysed by D-3-phosphoglycerate dehydrogenase / 2-oxoglutarate reductase: 136985819.
- (2R)-3-Sulfolactate <=> 3-Sulfopyruvate. (2R)-3-Sulfolactate + NAD+ <=> 3-Sulfopyruvate + NADH + H+ (R07136, EC 1.1.1.37). Catalysed by malate dehydrogenase: Mdh1 (136986922); malate dehydrogenase: Mdh2 (136974206).

[Modules complete in this genome]
- Cysteine biosynthesis, homocysteine + serine => cysteine (M00338)
